Organism: Micromonospora kangleipakensis. Proteins placed by automatic annotation (unreviewed entries).

Member: glycine hydroxymethyltransferase (EC 2.1.2.1). Genes: glyA (EV384_5135, A0A4Q8BGB9), glyA (EV384_6608, A0A4V2GE03)
  (6R)-5,10-methylene-5,6,7,8-tetrahydrofolate + glycine + H2O = (6S)-5,6,7,8-tetrahydrofolate + L-serine [RHEA:15481]
Member: methylenetetrahydrofolate reductase (NADH) (EC 1.5.1.54); methylenetetrahydrofolate reductase [NAD(P)H] (EC 1.5.1.20). Genes: EV384_5960 (A0A4Q8BGW3)
  (6S)-5-methyl-5,6,7,8-tetrahydrofolate + NAD(+) = (6R)-5,10-methylene-5,6,7,8-tetrahydrofolate + NADH + H(+) [RHEA:19821]
Member: methylenetetrahydrofolate dehydrogenase (NADP(+)) (EC 1.5.1.5); methenyltetrahydrofolate cyclohydrolase (EC 3.5.4.9). Genes: folD (EV384_4360, A0A4Q8BDQ2), folD (EV384_6843, A0A4Q8BKH1)
  (6R)-5,10-methylene-5,6,7,8-tetrahydrofolate + NADP(+) = (6R)-5,10-methenyltetrahydrofolate + NADPH [RHEA:22812]
  (6R)-5,10-methenyltetrahydrofolate + H2O = (6R)-10-formyltetrahydrofolate + H(+) [RHEA:23700]

Pathway: tetrahydrofolate interconversion (one-carbon metabolism) in Micromonospora kangleipakensis.
